# Chromatin organisation > post-translational histone modification > histone acetylation > NuA4 histone acetyltransferase complex

Organism: Glycine max
Source: MapMan bin assignment (MapMan store resource 533)

Chromatin organisation > post-translational histone modification > histone acetylation > NuA4 histone acetyltransferase complex > Piccolo module (9):
- LOC100819168 (histone acetyltransferase of the MYST family 1)
- LOC100787706 (PHD finger protein ING1)
- LOC100795526 (enhancer of polycomb homolog 2)
- LOC100819116 (histone acetyltransferase of the MYST family 1)
- LOC100787916 (inhibitor of growth protein 4-like)
- LOC100811464 (PHD finger protein ING1)
- LOC100811280 (enhancer of polycomb homolog 2)
- LOC100306348 (NuA4-domain containing protein)
- LOC100499798 (uncharacterized LOC100499798)

Chromatin organisation > post-translational histone modification > histone acetylation > NuA4 histone acetyltransferase complex > assembly platform (7):
- LOC100779997 (chromatin modification-related protein EAF1 B)
- LOC100800422 (transformation/transcription domain-associated protein)
- LOC100811365 (chromatin modification-related protein EAF1 B)
- LOC100814315 (chromatin modification-related protein EAF1 B)
- LOC100819248 (chromatin modification-related protein EAF1 B)
- LOC100819389 (transformation/transcription domain-associated protein)
- LOC112997676 (chromatin modification-related protein EAF1 B)

Chromatin organisation > post-translational histone modification > histone acetylation > NuA4 histone acetyltransferase complex > TINTIN module (6):
- LOC100306238 (uncharacterized LOC100306238)
- LOC100777259 (protein MRG2)
- LOC100782900 (protein MRG1)
- LOC100798948 (uncharacterized LOC100798948)
- LOC100800645 (protein MRG2)
- LOC100808266 (protein MRG1)

Chromatin organisation > post-translational histone modification > histone acetylation > NuA4 histone acetyltransferase complex > helicase component RVB (4):
LOC100787131, LOC102659805, LOC100799329, LOC100809596

Chromatin organisation > post-translational histone modification > histone acetylation > NuA4 histone acetyltransferase complex > module shared with NuA4/SWR1 complexes (11):
glyma.03g087300, glyma.06g231700, glyma.09g222100, LOC100785066, LOC100790602, LOC100795390, LOC100799891, LOC100808220, LOC100818926, LOC100819549, LOC100819921

Identifier: 12.3.2.1
Parent bin: Chromatin organisation > post-translational histone modification > histone acetylation
Child terms with annotated genes: Chromatin organisation > post-translational histone modification > histone acetylation > NuA4 histone acetyltransferase complex > Piccolo module (9); Chromatin organisation > post-translational histone modification > histone acetylation > NuA4 histone acetyltransferase complex > assembly platform (7); Chromatin organisation > post-translational histone modification > histone acetylation > NuA4 histone acetyltransferase complex > TINTIN module (6); Chromatin organisation > post-translational histone modification > histone acetylation > NuA4 histone acetyltransferase complex > helicase component RVB (4); Chromatin organisation > post-translational histone modification > histone acetylation > NuA4 histone acetyltransferase complex > module shared with NuA4/SWR1 complexes (11)
